Organism: Mus musculus (translated from human by orthology)

Regulation collected from pathway and interaction resources:
Phosphorylation at Ser133 by Cdk1 [HPRD, KEA, PhosphoSite, REACH, SIGNOR, phosphoELM; PMID 12551973, 17287340, 17924679, 18212344, 18452278, 18669648, 18691976, 18767875, 19413330, 19415658, 19651622, 19664995, 19691289, 20068230, 20068231, 20166139, 17081983]
Phosphorylation at Ser162 by Csnk2a2 [SIGNOR; PMID 21936567]; Csnk2a1 [HPRD, PhosphoSite, SIGNOR, phosphoELM; PMID 21936567]

Target: Eef1d
Identifier: P57776
Protein name: Elongation factor 1-delta